Organism: Acinetobacter halotolerans. Proteins placed by automatic annotation (unreviewed entries).

Sub-pathway: XMP from xanthine
Step 1 of 1: xanthine phosphoribosyltransferase (EC 2.4.2.22). Genes: xpt (EXE30_08295, A0A4Q6XK32)
  XMP + diphosphate = xanthine + 5-phospho-alpha-D-ribose 1-diphosphate [RHEA:10800]

Pathway: XMP biosynthesis via salvage pathway (purine metabolism) in Acinetobacter halotolerans.
